# Lysine degradation - Acinetobacter ursingii
KEGG pathway aug00310
Organism: Acinetobacter ursingii (Prokaryotes > Bacteria > other Gammaproteobacteria > Acinetobacter)
Genes are placed on KEGG's reference pathway by orthology. The organism may not use every step.
Only part of this genome's gene assignments is listed here.
Class: Metabolism > Amino acid metabolism

[Reactions]
5-Oxopentanoate <=> Glutarate. 5-Oxopentanoate + NAD+ + H2O <=> Glutarate + NADH + H+ (R02401, EC 1.2.1.20). Catalysed by succinate-semialdehyde dehydrogenase / glutarate-semialdehyde dehydrogenase: URS_2187, URS_2429, URS_3459.
Glutarate => Glutaryl-CoA. Glutarate + Succinyl-CoA <=> Glutaryl-CoA + Succinate (R13035, EC 2.8.3.-). Catalysed by glutaryl-CoA transferase: URS_2687.
Glutaryl-CoA => Crotonoyl-CoA. Glutaryl-CoA + Electron-transferring flavoprotein <=> Crotonoyl-CoA + Reduced electron-transferring flavoprotein + CO2 (R02488, EC 1.3.8.6). Catalysed by glutaryl-CoA dehydrogenase: URS_2684.
Crotonoyl-CoA => (S)-3-Hydroxybutanoyl-CoA. (S)-3-Hydroxybutanoyl-CoA <=> Crotonoyl-CoA + H2O (R03026, EC 4.2.1.17). Catalysed by enoyl-CoA hydratase: URS_2728; 3-hydroxyacyl-CoA dehydrogenase / enoyl-CoA hydratase / 3-hydroxybutyryl-CoA epimerase: URS_0486; 3-hydroxyacyl-CoA dehydrogenase / enoyl-CoA hydratase / 3-hydroxybutyryl-CoA epimerase / enoyl-CoA isomerase: URS_1387.
(S)-3-Hydroxybutanoyl-CoA <=> Acetoacetyl-CoA. (S)-3-Hydroxybutanoyl-CoA + NAD+ <=> Acetoacetyl-CoA + NADH + H+ (R01975, EC 1.1.1.35). Catalysed by 3-hydroxyacyl-CoA dehydrogenase / enoyl-CoA hydratase / 3-hydroxybutyryl-CoA epimerase: URS_0486; 3-hydroxyacyl-CoA dehydrogenase / enoyl-CoA hydratase / 3-hydroxybutyryl-CoA epimerase / enoyl-CoA isomerase: URS_1387.
Acetoacetyl-CoA => Acetyl-CoA. 2 Acetyl-CoA <=> CoA + Acetoacetyl-CoA (R00238, EC 2.3.1.9). Catalysed by acetyl-CoA C-acetyltransferase: URS_0087, URS_0485, URS_1640, URS_2637.
[Dihydrolipoyllysine-residue succinyltransferase] S-glutaryldihydrolipoyllysine => Glutaryl-CoA. Glutaryl-CoA + Enzyme N6-(dihydrolipoyl)lysine <=> CoA + [Dihydrolipoyllysine-residue succinyltransferase] S-glutaryldihydrolipoyllysine (R02571, EC 2.3.1.61). Catalysed by 2-oxoglutarate dehydrogenase E2 component (dihydrolipoamide succinyltransferase): URS_1891.
Enzyme N6-(dihydrolipoyl)lysine => Enzyme N6-(lipoyl)lysine. Enzyme N6-(dihydrolipoyl)lysine + NAD+ <=> Enzyme N6-(lipoyl)lysine + NADH + H+ (R07618, EC 1.8.1.4). Catalysed by dihydrolipoyl dehydrogenase: URS_1625, URS_1892.
